Pathway: Pertussis - Ideonella dechloratans
KEGG pathway idc05133
Organism: Ideonella dechloratans (Prokaryotes > Bacteria > Betaproteobacteria > Ideonella)
Projected from a reference pathway through KEGG orthologs, so not all of it need apply to this organism.
Class: Human Diseases > Infectious disease: bacterial

Pertussis, also known as whooping cough, is an acute respiratory infectious disease caused by a bacteria called Bordetella Pertussis. The characteristic symptoms are paroxysmal cough, inspiratory wheezing and post-tussive vomiting. Following the inhalation of respiratory secretions from an infected individual, bacteria enter the upper respiratory tract and adhere to epithelial cells. Several adhesion factors have been implicated: the filamentous hemagglutinin (FHA), fimbriae, and pertactin (Prn). Pertussis toxin (Ptx) and adenylate cyclase toxin (ACT) have been identified so far as major protein toxins of B. pertussis. PTX is a hexameric AB5-type exotoxin. Catalytic A subunit catalyzes the ADP-ribosylation of the Gi subunits of the heterotrimeric G protein, then inhibits multiple downstream pathways. ACT is able to penetrate the cytoplasmic membrane of host cells and becomes activated through the cleavage and the binding of calmodulin (CaM). Activated ACT converts ATP to cyclic AMP and subverts cellular signaling pathways.

Genes:
LRM40_07445: TolC family protein [K12340]
LRM40_08175: TolC family outer membrane protein [K12340]
